L-cysteine biosynthesis in Macrococcoides goetzii

Class: Amino-acid biosynthesis. Proteins placed by automatic annotation (unreviewed entries).

Sub-pathway: L-cysteine from L-serine
Step 1 of 2: serine O-acetyltransferase (EC 2.3.1.30). Genes: cysE (BFS35_013170, A0A2G5NWD1)
  L-serine + acetyl-CoA = O-acetyl-L-serine + CoA [RHEA:24560]
Step 2 of 2: cysteine synthase (EC 2.5.1.47). Genes: cysK (BFS35_013060, A0A395G4V0)
  O-acetyl-L-serine + hydrogen sulfide = L-cysteine + acetate [RHEA:14829]
